coumarin biosynthesis (via 2-coumarate)

Organism: Dioscorea rotundata
Source: DrotundataCyc enzyme list, placed on PMN pathways by enzyme name (computationally predicted pathway/genome database)

Identifier: PWY-5176
Pathway class: Coumarins Biosynthesis
Linked pathways: trans-cinnamate -> phenylpropanoid biosynthesis, initial reactions
Evidence in the reference record: experimental
References: PMID 15579073, 16472213, 15579072, 4153528, 13917373, 16661155, 14458750, 13753452, 5921806, 16656000, 5836500, 16662108, 13673026

Summary (from the reference record of this pathway):
ARACYC The presence of this pathway in Arabidopsis has been inferred based on the observation of o- and p-coumarate in Arabidopsis metabolite profilies (Sumner, personal communication). METACYC General background: A widespread group of phenolics in plants termed coumarins constitute lactones of phenylpropanoids with a 2H-benzopyran-2-one nucleus. At least 1000 natural occurring coumarins, among them about 300 simple coumarins have been found in many families of higher plants with an especially high number of structural variations encountered in the Apiaceae. The biosynthesis of the simplest member described in this pathway, i.e. coumarin represents both the specific compound and serves as an eponym of the entire compound class. Coumarin belongs to the most common coumarins in plants. The numerous pharmacological and physiological effects of coumarin and its more complex derivatives such as the furanocoumarins and prenylated coumarins have drawn significant interest of researchers across different scientific areas. Coumarins are known to exhibit anti-inflammatory as well as antioxidant activities and often serve as model compounds for synthetic drugs [PMID 15579073] [PMID 16472213]. Moreover, extensive research into their pharmacological and therapeutic properties for many years has resulted in the acknowledgment of their therapeutic role in the treatment of cancer [PMID 15579072]. About the pathway: In contrast to most of the coumarins, which are biosynthesized through 4-coumaric acid and umbelliferone, the formation of coumarin occurs via 2-coumaric acid [PMID 4153528]. In general phenylalanine and trans-cinnamic acid are considered the precursor for the coumarin biosynthesis but Stoker [PMID 13917373] also reported the formation of coumarin from cis-cinnamic acid. Although free coumarin is found in small amounts in plants their β-glucoside(s) is the predominant accumulating compound. The corresponding glucosyltransferase has been partially purified from and characterized in Melilotus alba [PMID 16661155]. Interestingly, the formed trans-2-coumarate β-D-glucoside was not accepted as substrate for the subsequent β-glucosidase reaction. The enzyme only catalyzed the cis-isomer, i.e. coumarinic acid β-D-glucoside (also referred to as bound coumarin - [PMID 14458750]) forming coumarinate [PMID 13753452]. The way the isomerization occurs is not entirely resolved. While there is strong evidence that the trans-cis isomerization occurs spontaneously by means of UV-light [PMID 5921806] [PMID 16656000] the existence of a light-induced isomerase enzyme system has not been ruled out. Stoker [PMID 5836500] presented evidence for the involvement of an isomerase system in this process and found that plants kept in daylight or in the dark did not significantly differ with regard to the amount of coumarin. The last step of the pathway is the spontaneous lactonization of coumarinate forming coumarin. The typical 'hay' smell of coumarin is only found when plants are wounded. It has been established that the glucosylated coumarins accumulate in the vacuole while the β-glucosidase is located to the extraplasmatic space [PMID 16662108]. Hence, the physical contact of the enzyme and its substrate (coumarin glucosides) only occurs after the breakup of the cell and its organelles. Coumarin itself is not a dead end product but is rather readily further metabolized [PMID 13673026].

Steps:
1. H+ + trans-cinnamate + dioxygen + NADPH => H2O + NADP+ + 2-coumarate (EC 1.14.13.14; TRANS-CINNAMATE-2-MONOOXYGENASE-RXN)
   no enzyme is linked to this step in the database
2. UDP-α-D-glucose + 2-coumarate => H+ + trans-β-D-glucosyl-2-hydroxycinnamate + UDP (EC 2.4.1.114; 2.4.1.114-RXN)
   enzyme: o-coumarate glucosyltransferase, encoded by DRNTG_14551, DRNTG_14975, DRNTG_01689, DRNTG_20936, DRNTG_03491, DRNTG_03492, DRNTG_03493, DRNTG_04571, DRNTG_04572, DRNTG_06992, DRNTG_06993, DRNTG_05923, DRNTG_30965
3. trans-β-D-glucosyl-2-hydroxycinnamate => cis-β-D-glucosyl-2-hydroxycinnamate (EC 5.2.1; RXN-8035)
   no enzyme is linked to this step in the database
4. cis-β-D-glucosyl-2-hydroxycinnamate + H2O => coumarinate + D-glucopyranose (EC 3.2.1.21; RXN-8036)
   no enzyme is linked to this step in the database
5. H+ + coumarinate => coumarin + H2O (RXN-8037; spontaneous)

Genes (13): DRNTG_14551, DRNTG_14975, DRNTG_01689, DRNTG_20936, DRNTG_03491, DRNTG_03492, DRNTG_03493, DRNTG_04571, DRNTG_04572, DRNTG_06992, DRNTG_06993, DRNTG_05923, DRNTG_30965
